Na+-translocating Fd:NADH oxidoreductase in Ferriphaselus amnicola OYT1

Genome GCF_000974685.2 (Betaproteobacteria); 6 of 6 orthologous groups present.

- RnfA, Na+-translocating ferredoxin:NAD+ oxidoreductase RNF, RnfA subunit (COG4657; EC 7.2.1.2): OYT1_RS05840 (WP_062627497.1, 193 aa), OYT1_RS10750 (WP_062626352.1, 191 aa)
  2 reduced [2Fe-2S]-[ferredoxin] + Na(+)(in) + NAD(+) + H(+) = 2 oxidized [2Fe-2S]-[ferredoxin] + Na(+)(out) + NADH
- RnfB, Na+-translocating ferredoxin:NAD+ oxidoreductase RNF, RnfB subunit (COG2878; EC 7.2.1.2): OYT1_RS05835 (WP_062627498.1, 179 aa), OYT1_RS10755 (WP_062626353.1, 187 aa)
  2 reduced [2Fe-2S]-[ferredoxin] + Na(+)(in) + NAD(+) + H(+) = 2 oxidized [2Fe-2S]-[ferredoxin] + Na(+)(out) + NADH
- RnfC, Na+-translocating ferredoxin:NAD+ oxidoreductase  RNF, RnfC subunit (COG4656; EC 7.2.1.2): OYT1_RS05830 (WP_062627499.1, 494 aa), OYT1_RS07085 (WP_232013139.1, 97 aa), OYT1_RS10760 (WP_062626354.1, 571 aa)
  2 reduced [2Fe-2S]-[ferredoxin] + Na(+)(in) + NAD(+) + H(+) = 2 oxidized [2Fe-2S]-[ferredoxin] + Na(+)(out) + NADH
- RnfD, Na+-translocating ferredoxin:NAD+ oxidoreductase  RNF, RnfD subunit (COG4658; EC 7.2.1.2): OYT1_RS05825 (WP_062627500.1, 349 aa), OYT1_RS10765 (WP_062626355.1, 342 aa)
  2 reduced [2Fe-2S]-[ferredoxin] + Na(+)(in) + NAD(+) + H(+) = 2 oxidized [2Fe-2S]-[ferredoxin] + Na(+)(out) + NADH
- RnfE, Na+-translocating ferredoxin:NAD+ oxidoreductase  RNF, RnfE subunit (COG4660; EC 7.2.1.2): OYT1_RS05815 (WP_062627502.1, 225 aa), OYT1_RS10775 (WP_062626357.1, 232 aa)
  2 reduced [2Fe-2S]-[ferredoxin] + Na(+)(in) + NAD(+) + H(+) = 2 oxidized [2Fe-2S]-[ferredoxin] + Na(+)(out) + NADH
- RnfG, Na+-translocating ferredoxin:NAD+ oxidoreductase RNF, RnfG subunit (COG4659; EC 7.2.1.2): OYT1_RS05820 (WP_062627501.1, 206 aa), OYT1_RS10770 (WP_062626356.1, 215 aa)
  2 reduced [2Fe-2S]-[ferredoxin] + Na(+)(in) + NAD(+) + H(+) = 2 oxidized [2Fe-2S]-[ferredoxin] + Na(+)(out) + NADH
